Protein lipoylation via endogenous pathway in Streptomyces dangxiongensis

Class: Protein modification. Proteins placed by automatic annotation (unreviewed entries).

Sub-pathway: protein N(6)-(lipoyl)lysine from octanoyl-[acyl-carrier-protein]
Step 1 of 2: lipoyl(octanoyl) transferase (EC 2.3.1.181). Genes: lipB (D9753_25750, A0A3G2JH30)
  octanoyl-[ACP] + L-lysyl-[protein] = N(6)-octanoyl-L-lysyl-[protein] + holo-[ACP] + H(+) [RHEA:17665]
Step 2 of 2: lipoyl synthase (EC 2.8.1.8). Genes: lipA (D9753_25745, A0A3G2JJY7)
  [[Fe-S] cluster scaffold protein carrying a second [4Fe-4S](2+) cluster] + N(6)-octanoyl-L-lysyl-[protein] + 2 oxidized [2Fe-2S]-[ferredoxin] + 2 S-adenosyl-L-methionine + 4 H(+) = [[Fe-S] cluster scaffold protein] + N(6)-[(R)-dihydrolipoyl]-L-lysyl-[protein] + 4 Fe(3+) + 2 hydrogen sulfide + 2 5'-deoxyadenosine + 2 L-methionine + 2 reduced [2Fe-2S]-[ferredoxin] [RHEA:16585]
